One subsystem of KBase model GCF_000023965.1, a genome-scale metabolic model of Halomicrobium mukohataei DSM 12286: 5 reactions and 2 genes.
The model file names no subsystems; reactions are grouped by the subsystem or pathway that their identifiers have in BiGG, VMH, KEGG or MetaCyc, so a group may be only a fragment of its pathway.

1. Undecaprenyl-diphospho-N-acetylmuramoyl-(N-acetylglucosamine)-L-alanyl-gamma-D-glutamyl-L-lysyl-D-alanyl-D-alanine:ammonia ligase (ADP-forming), EC 6.3.5.-
   ATP + NH3 + Undecaprenyl-diphospho-N-acetylmuramoyl-(N-acetylglucosamine)-L-alanyl-gamma-D-glutamyl-L-lysyl-D-alanyl-D-alanine -> ADP + Phosphate + H+ + Undecaprenyl-diphospho-N-acetylmuramoyl-(N-acetylglucosamine)-L-alanyl-D-isoglutaminyl-L-lysyl-D-alanyl-D-alanine  (cytosol)
   Genes: glnA

2. Undecaprenyl-diphosphate phosphohydrolase, EC 3.6.1.27
   H2O + Bactoprenyl diphosphate -> Phosphate + 2 H+ + Undecaprenylphosphate  (cytosol)
   Genes: HMUK_RS07765

3. UDP-N-acetylmuramoyl-L-alanyl-gamma-D-glutamyl-meso-2,6-diaminopimeloyl-D-alanyl-D-alanine:undecaprenyl-phosphate phospho-N-acetylmuramoyl-pentapeptide-transferase, EC 2.7.8.13
   Undecaprenylphosphate + UDP-N-acetylmuramoyl-L-alanyl-D-glutamyl-6-carboxy-L-lysyl-D-alanyl- D-alanine -> UMP + Undecaprenyl-diphospho-N-acetylmuramoyl-L-alanyl-D-glutamyl-meso-2-6-diaminopimeloyl-D-alanyl-D-alanine  (cytosol)

4. UDP-N-acetyl-D-glucosamine:undecaprenyl-diphospho-N-acetylmuramoyl-L-alanyl-gamma-D-glutamyl-meso-2,6-diaminopimeloyl-D-alanyl-D-alanine 4-beta-N-acetylglucosaminlytransferase, EC 2.4.1.227
   UDP-N-acetylglucosamine + Undecaprenyl-diphospho-N-acetylmuramoyl-L-alanyl-D-glutamyl-meso-2-6-diaminopimeloyl-D-alanyl-D-alanine -> UDP + Undecaprenyl-diphospho-N-acetylmuramoyl--N-acetylglucosamine-L-ala-D-glu-meso-2-6-diaminopimeloyl-D-ala-D-ala  (cytosol)

5. Undecaprenyl-diphospho-N-acetylmuramoyl-(N-acetylglucosamine)-, EC 6.3.1.2
   ATP + NH3 + Undecaprenyl-diphospho-N-acetylmuramoyl--N-acetylglucosamine-L-ala-D-glu-meso-2-6-diaminopimeloyl-D-ala-D-ala -> ADP + Phosphate + H+ + Undecaprenyl-diphospho-N-acetylmuramoyl-(N-acetylglucosamine)-L-alanyl-D-glutaminyl-meso-2,6-diaminopimeloyl-D-alanyl-D-alanine  (cytosol)
   Genes: glnA

Genes: glnA, HMUK_RS07765

Subsystem: Peptidoglycan biosynthesis